Organism: Duganella fentianensis. Proteins placed by automatic annotation (unreviewed entries).

Sub-pathway: CDP-diacylglycerol from sn-glycerol 3-phosphate
Step 2 of 3: 1-acylglycerol-3-phosphate O-acyltransferase (EC 2.3.1.51). Genes: GTP23_02100 (A0A845HSE9)
  a 1-acyl-sn-glycero-3-phosphate + an acyl-CoA = a 1,2-diacyl-sn-glycero-3-phosphate + CoA [RHEA:19709]
Step 3 of 3: phosphatidate cytidylyltransferase (EC 2.7.7.41). Genes: GTP23_10935 (A0A845HXG0)
  a 1,2-diacyl-sn-glycero-3-phosphate + CTP + H(+) = a CDP-1,2-diacyl-sn-glycerol + diphosphate [RHEA:16229]

Pathway: CDP-diacylglycerol biosynthesis (phospholipid metabolism) in Duganella fentianensis.
